Mureine biosynthesis in Cytobacillus gottheilii 1839

Genome GCF_018582665.1 (Bacilli); 11 of 11 orthologous groups present.

- MurA, UDP-N-acetylglucosamine enolpyruvyl transferase (COG0766; EC 2.5.1.7): J1899_RS20855 (WP_066442362.1, 435 aa), J1899_RS21030 (WP_214476519.1, 428 aa)
- MurB, UDP-N-acetylmuramate dehydrogenase (COG0812; 1.3.1.98): J1899_RS09175 (WP_214478462.1, 302 aa)
- MurC, UDP-N-acetylmuramate-alanine ligase (COG0773; EC 6.3.2.8): J1899_RS17155 (WP_066442973.1, 434 aa)
- MurD, UDP-N-acetylmuramoylalanine-D-glutamate ligase (COG0771; EC 6.3.2.9): J1899_RS09160 (WP_066446875.1, 450 aa)
- MurE, UDP-N-acetylmuramyl tripeptide synthase (COG0769; EC 6.3.2.13): J1899_RS09145 (WP_214478460.1, 486 aa)
- MurF, UDP-N-acetylmuramyl pentapeptide synthase (COG0770; EC 6.3.2.10): J1899_RS01850 (WP_214477159.1, 458 aa)
- Rfe, UDP-N-acetylmuramyl pentapeptide phosphotransferase/UDP-N-acetylglucosamine-1-phosphate transferase (COG0472; EC 2.7.8.13): J1899_RS09155 (WP_066446878.1, 324 aa), J1899_RS20055 (WP_066442518.1, 347 aa)
- MurG, UDP-N-acetylglucosamine:LPS N-acetylglucosamine transferase (COG0707; EC 2.4.1.227): J1899_RS09170 (WP_066446870.1, 367 aa)
- MurI, Glutamate racemase (COG0796; EC 5.1.1.3): J1899_RS16460 (WP_214475287.1, 266 aa)
- DdlA, D-alanine-D-alanine ligase (COG1181; EC 6.3.2.4): J1899_RS01845 (WP_214477157.1, 359 aa), J1899_RS06175 (WP_214478081.1, 350 aa)
- Alr, Alanine racemase (COG0787; EC 5.1.1.1): J1899_RS01945 (WP_214477179.1, 387 aa), J1899_RS06165 (WP_214478079.1, 704 aa)
